Pentose phosphate pathway in Bifidobacterium commune

Class: Carbohydrate degradation. Proteins placed by automatic annotation (unreviewed entries).

Sub-pathway: D-ribose 5-phosphate from D-ribulose 5-phosphate (non-oxidative stage)
Step 1 of 1: ribose-5-phosphate isomerase (EC 5.3.1.6). Genes: rpiA (GA0061077_0780, A0A1C4H4V6)
  aldehydo-D-ribose 5-phosphate = D-ribulose 5-phosphate [RHEA:14657]

Sub-pathway: D-glyceraldehyde 3-phosphate and beta-D-fructose 6-phosphate from D-ribose 5-phosphate and D-xylulose 5-phosphate (non-oxidative stage)
Step 2 of 3: transaldolase (EC 2.2.1.2). Genes: tal (GA0061077_0475, A0A1C4H1T1)
  D-sedoheptulose 7-phosphate + D-glyceraldehyde 3-phosphate = D-erythrose 4-phosphate + beta-D-fructose 6-phosphate [RHEA:17053]

Sub-pathway: D-ribulose 5-phosphate from D-glucose 6-phosphate (oxidative stage)
Step 1 of 3: glucose-6-phosphate dehydrogenase (NADP(+)) (EC 1.1.1.49); glucose-6-phosphate dehydrogenase [NAD(P)(+)] (EC 1.1.1.363). Genes: zwf (GA0061077_1227, A0A1C4H6C4)
  D-glucose 6-phosphate + NADP(+) = 6-phospho-D-glucono-1,5-lactone + NADPH + H(+) [RHEA:15841]
Step 2 of 3: 6-phosphogluconolactonase (EC 3.1.1.31). Genes: pgl (GA0061077_1225, A0A1C4H6M0)
  6-phospho-D-glucono-1,5-lactone + H2O = 6-phospho-D-gluconate + H(+) [RHEA:12556]
Step 3 of 3: phosphogluconate dehydrogenase (NADP(+)-dependent, decarboxylating) (EC 1.1.1.44). Genes: GA0061077_1222 (A0A1C4H726)
  6-phospho-D-gluconate + NADP(+) = D-ribulose 5-phosphate + CO2 + NADPH [RHEA:10116]
